1-deoxy-D-xylulose 5-phosphate biosynthesis in Marinitoga hydrogenitolerans DSM 16785

Class: Metabolic intermediate biosynthesis. Proteins placed by automatic annotation (unreviewed entries).

Other members. Genes: SAMN02745164_01494 (A0A1M4XRD2)
